Menaquinone biosynthesis in Barrientosiimonas humi

Class: Quinol/quinone metabolism. Proteins placed by automatic annotation (unreviewed entries).

Sub-pathway: menaquinol from 1,4-dihydroxy-2-naphthoate
Step 1 of 2: 1,4-dihydroxy-2-naphthoate polyprenyltransferase (EC 2.5.1.74). Genes: menA (FB554_0129, A0A542X874)
  an all-trans-polyprenyl diphosphate + 1,4-dihydroxy-2-naphthoate + H(+) = a 2-demethylmenaquinol + CO2 + diphosphate [RHEA:26478]
Step 2 of 2: demethylmenaquinone methyltransferase (EC 2.1.1.163). Genes: menG (FB554_0175, A0A542X8D8)
  a 2-demethylmenaquinol + S-adenosyl-L-methionine = a menaquinol + S-adenosyl-L-homocysteine + H(+) [RHEA:42640]

Not placed at a step:
Member: o-succinylbenzoate synthase (EC 4.2.1.113). Genes: menC (FB554_0136, A0A542X867)
  (1R,6R)-6-hydroxy-2-succinyl-cyclohexa-2,4-diene-1-carboxylate = 2-succinylbenzoate + H2O [RHEA:10196]
Member: 2-succinyl-5-enolpyruvyl-6-hydroxy-3-cyclohexene-1-carboxylic-acid synthase (EC 2.2.1.9). Genes: menD (FB554_0171, A0A542X8H5)
  isochorismate + 2-oxoglutarate + H(+) = 5-enolpyruvoyl-6-hydroxy-2-succinyl-cyclohex-3-ene-1-carboxylate + CO2 [RHEA:25593]
Member: 1,4-dihydroxy-2-naphthoyl-CoA synthase (EC 4.1.3.36). Genes: menB (FB554_0133, A0A542X853)
  2-succinylbenzoyl-CoA + H(+) = 1,4-dihydroxy-2-naphthoyl-CoA + H2O [RHEA:26562]
